A KEGG organism pathway
Organism: Pseudomonas fuscovaginae (Prokaryotes > Bacteria > other Gammaproteobacteria > Pseudomonas)
Derived from the reference map by orthology, which does not show that the pathway is active here.
Only part of this genome's gene assignments is listed here.

[Interactions and regulation (reference wiring, genes placed by orthology)]
* Orthophosphate is linked to phoR (relation type not given).
* phoR activates phoB by phosphorylation.
* Potassium cation is linked to NLK61_15050 [envZ] (relation type not given).
* NLK61_15050 [envZ] activates ompR by phosphorylation.
* creC activates creB by phosphorylation.
* csrA induces expression of NLK61_20310 [barA].
* NLK61_20310 [barA] activates uvrY by phosphorylation.
* NLK61_04415 [qseB] induces expression of fliA.
* Nitrogen is linked to glnL (relation type not given).
* The complex of NLK61_12030 [cheA]/NLK61_22020 [cheA] + NLK61_01335 [aer] group (NLK61_01335 [aer], NLK61_03285 [aer], NLK61_03715 [mcp], NLK61_08135 [mcp], NLK61_26940 [mcp]) activates NLK61_22025 [cheB] by phosphorylation.
* NLK61_22025 [cheB] inhibits NLK61_01335 [aer] group by demethylation.
* NLK61_27775 [cheR] activates NLK61_01335 [aer] group by methylation.
* NLK61_07545 [wspR] is linked to 3',5'-Cyclic diGMP (relation type not given).
* NLK61_04765 [sagS] activates NLK61_21940 [hptB] by phosphorylation.
* flgM inhibits fliA.

[Genes]
* ccoN (NLK61_04570): cytochrome c oxidase cbb3-type subunit I [K00404; EC 7.1.1.9]
* ccoN (NLK61_04590): cytochrome c oxidase cbb3-type subunit I [K00404; EC 7.1.1.9]
* ccoN (NLK61_26985): cytochrome c oxidase cbb3-type subunit I [K00404; EC 7.1.1.9]
* ccoO (NLK61_04575): cytochrome c oxidase cbb3-type subunit II [K00405]
* ccoO (NLK61_04595): cytochrome c oxidase cbb3-type subunit II [K00405]
* ccoP (NLK61_04585): cytochrome c oxidase cbb3-type subunit III [K00406]
* ccoP (NLK61_04605): cytochrome c oxidase cbb3-type subunit III [K00406]
* petA (NLK61_08460): ubiquinol-cytochrome c reductase iron-sulfur subunit [K00411; EC 7.1.1.8]
* cydB (NLK61_09310): cytochrome bd ubiquinol oxidase subunit II [K00426; EC 7.1.1.7]
* NLK61_27775: protein-glutamate O-methyltransferase CheR [K00575; EC 2.1.1.80]
* NLK61_28050: acetyl-CoA C-acetyltransferase [K00626; EC 2.3.1.9]
* NLK61_08775: alkaline phosphatase D family protein [K01113; EC 3.1.3.1]
* glsB (NLK61_08640): glutaminase [K01425; EC 3.5.1.2]
* kdpF (NLK61_05850): potassium-transporting ATPase KdpF subunit [K01545]
* kdpA (NLK61_05845): potassium-transporting ATPase potassium-binding subunit [K01546]
* kdpB (NLK61_05840): potassium-transporting ATPase ATP-binding subunit [K01547; EC 7.2.2.6]
* kdpC (NLK61_05835): potassium-transporting ATPase KdpC subunit [K01548]
* wecB (NLK61_21030): UDP-N-acetylglucosamine 2-epimerase (non-hydrolysing) [K01791; EC 5.1.3.14]
* cpaB (NLK61_10195): pilus assembly protein CpaB [K02279]
* dnaA (NLK61_13270): chromosomal replication initiator protein [K02313]
* flgM (NLK61_20160): negative regulator of flagellin synthesis FlgM [K02398]
* fliA (NLK61_22005): RNA polymerase sigma factor FliA [K02405]
* pilG (NLK61_15535): twitching motility two-component system response regulator PilG [K02657]
* pilH (NLK61_15540): twitching motility two-component system response regulator PilH [K02658]
* NLK61_03715: methyl-accepting chemotaxis protein [K03406]
* NLK61_08135: methyl-accepting chemotaxis protein [K03406]
* NLK61_26940: methyl-accepting chemotaxis protein [K03406]
* NLK61_12030: chemotaxis protein CheA [K03407; EC 2.7.13.3]
* NLK61_22020: chemotaxis protein CheA [K03407; EC 2.7.13.3]
* NLK61_22025: chemotaxis response regulator protein-glutamate methylesterase [K03412; EC 3.1.1.61, 3.5.1.44]
* csrA (NLK61_03185): carbon storage regulator [K03563]
* csrA (NLK61_20055): carbon storage regulator [K03563]
* csrA (NLK61_22360): carbon storage regulator [K03563]
* NLK61_01335: methyl-accepting chemotaxis protein [K03776]
* NLK61_03285: methyl-accepting chemotaxis protein [K03776]
* uraH (NLK61_22225): 5-hydroxyisourate hydrolase [K07127; EC 3.5.2.17]
* msrP (NLK61_17705): methionine sulfoxide reductase catalytic subunit [K07147; EC 1.8.-.-]
* NLK61_06165: FecR domain-containing protein [K07165]
* NLK61_12660: FecR family protein [K07165]
* NLK61_16195: FecR family protein [K07165]
* NLK61_24895: DUF4880 domain-containing protein [K07165]
* phoR (NLK61_13820): two-component system, OmpR family, phosphate regulon sensor histidine kinase PhoR [K07636; EC 2.7.13.3]
* NLK61_15050: ATP-binding protein [K07638; EC 2.7.13.3]
* creC (NLK61_16165): two-component system, OmpR family, sensor histidine kinase CreC [K07641; EC 2.7.13.3]
* phoB (NLK61_13825): two-component system, OmpR family, phosphate regulon response regulator PhoB [K07657]
* ompR (NLK61_15045): two-component system, OmpR family, phosphate regulon response regulator OmpR [K07659]
* NLK61_20235: response regulator [K07660]
* creB (NLK61_16160): two-component system, OmpR family, catabolic regulation response regulator CreB [K07663]
* NLK61_22955: heavy metal response regulator transcription factor [K07665]
* NLK61_04415: response regulator [K07666]
* NLK61_20310: response regulator [K07678; EC 2.7.13.3]
* uvrY (NLK61_24310): two-component system, NarL family, invasion response regulator UvrY [K07689]
* glnL (NLK61_11610): two-component system, NtrC family, nitrogen regulation sensor histidine kinase GlnL [K07708; EC 2.7.13.3]
* NLK61_14675: sensor histidine kinase [K08082; EC 2.7.13.3]
* ddpX (NLK61_02190): zinc D-Ala-D-Ala dipeptidase [K08641; EC 3.4.13.22]
* NLK61_21890: ATP-binding protein [K10942; EC 2.7.13.3]
* NLK61_12840: ATP-binding protein [K11383; EC 2.7.13.3]
* NLK61_07545: PleD family two-component system response regulator [K11444; EC 2.7.7.65]
* NLK61_10850: TolC family outer membrane protein [K12340]
* NLK61_02035: GNAT family N-acetyltransferase [K13061; EC 2.3.1.184]
* msrQ (NLK61_17710): methionine sulfoxide reductase heme-binding subunit [K17247]
* NLK61_04765: response regulator [K20973; EC 2.7.13.3]
* NLK61_21940: Hpt domain-containing protein [K20976]
* NLK61_10140: ATP-binding protein [K27076; EC 2.7.13.3]
* NLK61_10135: pilus assembly protein TadG-related protein [K27080]

The pathway described above: Two-component system - Pseudomonas fuscovaginae
KEGG pathway pfuv02020
Class: Environmental Information Processing > Signal transduction
